Organism: Musa balbisiana. Proteins placed by automatic annotation (unreviewed entries).

Member: alpha-1,3-mannosyl-glycoprotein 2-beta-N-acetylglucosaminyltransferase (EC 2.4.1.101). Genes: C4D60_Mb10t21250 (A0A4S8IYR0)
  N(4)-(alpha-D-Man-(1->3)-[alpha-D-Man-(1->3)-[alpha-D-Man-(1->6)]-alpha-D-Man-(1->6)]-beta-D-Man-(1->4)-beta-D-GlcNAc-(1->4)-beta-D-GlcNAc)-L-asparaginyl-[protein] (N-glucan mannose isomer 5A1,2) + UDP-N-acetyl-alpha-D-glucosamine = N(4)-{beta-D-GlcNAc-(1->2)-alpha-D-Man-(1->3)-[alpha-D-Man-(1->3)-[alpha-D-Man-(1->6)]-alpha-D-Man-(1->6)]-beta-D-Man-(1->4)-beta-D-GlcNAc-(1->4)-beta-D-GlcNAc}-L-asparaginyl-[protein] + UDP + H(+) [RHEA:11456]
Member: alpha-1,6-mannosyl-glycoprotein 2-beta-N-acetylglucosaminyltransferase (EC 2.4.1.143). Genes: C4D60_Mb02t14530 (A0A4S8IAU8), C4D60_Mb04t39510 (A0A4S8KI41)
  an N(4)-{beta-D-GlcNAc-(1->2)-alpha-D-Man-(1->3)-[alpha-D-Man-(1->6)]-beta-D-Man-(1->4)-beta-D-GlcNAc-(1->4)-beta-D-GlcNAc}-L-asparaginyl-[protein] + UDP-N-acetyl-alpha-D-glucosamine = N(4)-{beta-D-GlcNAc-(1->2)-alpha-D-Man-(1->3)-[beta-D-GlcNAc-(1->2)-alpha-D-Man-(1->6)]-beta-D-Man-(1->4)-beta-D-GlcNAc-(1->4)-beta-D-GlcNAc}-L-asparaginyl-[protein] + UDP + H(+) [RHEA:12941]
Member: UDP-N-acetylglucosamine--dolichyl-phosphate N-acetylglucosaminephosphotransferase (EC 2.7.8.15). Genes: C4D60_Mb11t19880 (A0A4S8J5G0), C4D60_Mb05t23180 (A0A4S8JYA9)
  a di-trans,poly-cis-dolichyl phosphate + UDP-N-acetyl-alpha-D-glucosamine = an N-acetyl-alpha-D-glucosaminyl-diphospho-di-trans,poly-cis-dolichol + UMP [RHEA:13289]
Member: dolichyl-phosphate beta-D-mannosyltransferase (EC 2.4.1.83). Genes: C4D60_Mb05t06770 (A0A4V4H7Y7), C4D60_Mb04t23130 (A0A4V4H9Z0)
  a di-trans,poly-cis-dolichyl phosphate + GDP-alpha-D-mannose = a di-trans,poly-cis-dolichyl beta-D-mannosyl phosphate + GDP [RHEA:21184]
Member: dolichyl-diphosphooligosaccharide--protein glycotransferase (EC 2.4.99.18). Genes: C4D60_Mb03t00120 (A0A4S8J6G1), C4D60_Mb07t02610 (A0A4S8JEB1), C4D60_Mb01t00720 (A0A4S8JIW3)
  a di-trans,poly-cis-dolichyl diphosphooligosaccharide + L-asparaginyl-[protein] = N(4)-(oligosaccharide-(1->4)-N-acetyl-beta-D-glucosaminyl-(1->4)-N-acetyl-beta-D-glucosaminyl)-L-asparaginyl-[protein] + a di-trans,poly-cis-dolichyl diphosphate + H(+) [RHEA:22980]
Member: GDP-Man:Man2GlcNAc2-PP-dolichol alpha-1,6-mannosyltransferase (EC 2.4.1.257); GDP-Man:Man1GlcNAc2-PP-dolichol alpha-1,3-mannosyltransferase (EC 2.4.1.132). Genes: C4D60_Mb05t14340 (A0A4S8JW47)
  an alpha-D-Man-(1->3)-beta-D-Man-(1->4)-beta-D-GlcNAc-(1->4)-alpha-D-GlcNAc-diphospho-di-trans,poly-cis-dolichol + GDP-alpha-D-mannose = an alpha-D-Man-(1->3)-[alpha-D-Man-(1->6)]-beta-D-Man-(1->4)-beta-D-GlcNAc-(1->4)-alpha-D-GlcNAc-diphospho-di-trans,poly-cis-dolichol + GDP + H(+) [RHEA:29519]
  a beta-D-Man-(1->4)-beta-D-GlcNAc-(1->4)-alpha-D-GlcNAc-diphospho-di-trans,poly-cis-dolichol + GDP-alpha-D-mannose = an alpha-D-Man-(1->3)-beta-D-Man-(1->4)-beta-D-GlcNAc-(1->4)-alpha-D-GlcNAc-diphospho-di-trans,poly-cis-dolichol + GDP + H(+) [RHEA:29515]
Member: GDP-Man:Man3GlcNAc2-PP-dolichol alpha-1,2-mannosyltransferase (EC 2.4.1.131). Genes: C4D60_Mb06t11770 (A0A4S8IMD0)
  an alpha-D-Man-(1->3)-[alpha-D-Man-(1->6)]-beta-D-Man-(1->4)-beta-D-GlcNAc-(1->4)-alpha-D-GlcNAc-diphospho-di-trans,poly-cis-dolichol + 2 GDP-alpha-D-mannose = an alpha-D-Man-(1->2)-alpha-D-Man-(1->2)-alpha-D-Man-(1->3)-[alpha-D-Man-(1->6)]-beta-D-Man-(1->4)-beta-D-GlcNAc-(1->4)-alpha-D-GlcNAc-diphospho-di-trans,poly-cis-dolichol + 2 GDP + 2 H(+) [RHEA:29523]
Member: dolichyl-P-Man:Man7GlcNAc2-PP-dolichol alpha-1,6-mannosyltransferase (EC 2.4.1.260). Genes: C4D60_Mb11t00520 (A0A4S8J0T0)
  an alpha-D-Man-(1->2)-alpha-D-Man-(1->2)-alpha-D-Man-(1->3)-[alpha-D-Man-(1->2)-alpha-D-Man-(1->3)-alpha-D-Man-(1->6)]-beta-D-Man-(1->4)-beta-D-GlcNAc-(1->4)-alpha-D-GlcNAc-diphospho-di-trans,poly-cis-dolichol + a di-trans,poly-cis-dolichyl beta-D-mannosyl phosphate = an alpha-D-Man-(1->2)-alpha-D-Man-(1->2)-alpha-D-Man-(1->3)-[alpha-D-Man-(1->2)-alpha-D-Man-(1->3)-[alpha-D-Man-(1->6)]-alpha-D-Man-(1->6)]-beta-D-Man-(1->4)-beta-D-GlcNAc-(1->4)-alpha-D-GlcNAc-diphospho-di-trans,poly-cis-dolichol + a di-trans,poly-cis-dolichyl phosphate + H(+) [RHEA:29535]
Member: ditrans,polycis-polyprenyl diphosphate synthase [(2E,6E)-farnesyl diphosphate specific] (EC 2.5.1.87). Genes: C4D60_Mb11t10510 (A0A4S8J342), C4D60_Mb01t25670 (A0A4S8JQ50)
  n isopentenyl diphosphate + (2E,6E)-farnesyl diphosphate = a di-trans,poly-cis-polyprenyl diphosphate + n diphosphate [RHEA:53008]
Other members. Genes: B5RHS7, C4D60_Mb02t00140 (A0A4S8I763), C4D60_Mb02t03360 (A0A4S8I7X3), C4D60_Mb09t09410 (A0A4S8IF73), C4D60_Mb09t12410 (A0A4S8IFZ8), C4D60_Mb09t18710 (A0A4S8IHH3), C4D60_Mb09t21750 (A0A4S8II70), C4D60_Mb06t03910 (A0A4S8IKH4), C4D60_Mb06t06540 (A0A4S8IL90), C4D60_Mb06t07950 (A0A4S8ILG7), C4D60_Mb06t14990 (A0A4S8IQM0), C4D60_Mb06t26580 (A0A4S8IQU4), C4D60_Mb06t26560 (A0A4S8IQZ1), C4D60_Mb06t24950 (A0A4S8IRQ9), C4D60_Mb06t30520 (A0A4S8IRU1), C4D60_Mb06t32020 (A0A4S8IUN4), C4D60_Mb10t07070 (A0A4S8IV99), C4D60_Mb10t07050 (A0A4S8IVC6), C4D60_Mb10t08930 (A0A4S8IVT5), C4D60_Mb10t10900 (A0A4S8IWA7), C4D60_Mb10t12970 (A0A4S8IWN9), C4D60_Mb11t07220 (A0A4S8J389), C4D60_Mb11t13050 (A0A4S8J3P8), C4D60_Mb11t12780 (A0A4S8J3R2), C4D60_Mb11t12790 (A0A4S8J643), C4D60_Mb03t06900 (A0A4S8J853), C4D60_Mb03t17690 (A0A4S8JBQ5), C4D60_Mb07t10910 (A0A4S8JF14), C4D60_Mb07t15180 (A0A4S8JG31), C4D60_Mb01t09020 (A0A4S8JKW3), C4D60_Mb07t28350 (A0A4S8JL39), C4D60_Mb01t14220 (A0A4S8JM44), C4D60_Mb01t25580 (A0A4S8JQ14), C4D60_Mb05t00600 (A0A4S8JSR6), C4D60_Mb05t05250 (A0A4S8JTW3), C4D60_Mb05t07590 (A0A4S8JUF3), C4D60_Mb05t10220 (A0A4S8JV34), C4D60_Mb05t13010 (A0A4S8JVS5), C4D60_Mb05t17630 (A0A4S8JWV9), C4D60_Mb05t18110 (A0A4S8JWZ8), C4D60_Mb05t18100 (A0A4S8JX10), C4D60_Mb05t19120 (A0A4S8JX99), C4D60_Mb05t24990 (A0A4S8JYR4), C4D60_Mb05t25200 (A0A4S8JYT2), C4D60_Mb08t07740 (A0A4S8K230), C4D60_Mb08t07730 (A0A4S8K240), C4D60_Mb08t13340 (A0A4S8K3G9), C4D60_Mb08t19730 (A0A4S8K537), C4D60_Mb08t23510 (A0A4S8K5X7), C4D60_Mb08t24550 (A0A4S8K687), C4D60_Mb04t00410 (A0A4S8K8N1), C4D60_Mb04t00910 (A0A4S8K8R7), C4D60_Mb04t18650 (A0A4S8KCZ9), C4D60_Mb04t30940 (A0A4S8KG08), C4D60_Mb04t36420 (A0A4S8KH77), C4D60_Mb04t36430 (A0A4S8KHA7), C4D60_Mb04t39900 (A0A4S8KI54), C4D60_Mb06t26570 (A0A4V4H472), C4D60_Mb10t07060 (A0A4V4H4M3), C4D60_Mb11t13040 (A0A4V4H5H6), C4D60_Mb01t19930 (A0A4V4H7H2), C4D60_Mb05t03700 (A0A4V4H7W7)

Pathway: protein glycosylation (protein modification) in Musa balbisiana.
